L-phenylalanine biosynthesis in Acinetobacter haemolyticus CIP 64.3 = MTCC 9819

Class: Amino-acid biosynthesis. Proteins placed by automatic annotation (unreviewed entries).

Sub-pathway: phenylpyruvate from prephenate
Step 1 of 1: prephenate dehydratase (EC 4.2.1.51); chorismate mutase (EC 5.4.99.5). Genes: F927_01420 (N9GNH6)
  prephenate + H(+) = 3-phenylpyruvate + CO2 + H2O [RHEA:21648]
  chorismate = prephenate [RHEA:13897]
